Cobalamine/B12 biosynthesis in Candidatus Nitrosocosmicus oleophilus MY3

Genome GCF_000802205.1 (Nitrososphaerota); 18 of 24 orthologous groups present.

- CysG, Uroporphyrinogen-III C-methyltransferase (COG0007; EC 2.1.1.107): NMY3_RS05585 (WP_196817932.1, 253 aa)
  uroporphyrinogen III + 2 S-adenosyl-L-methionine = precorrin-2 + 2 S-adenosyl-L-homocysteine + H(+)
- CobF, Precorrin-2 methylase (COG2243; EC 2.1.1.130): NMY3_RS01825 (WP_196817258.1, 243 aa)
  precorrin-2 + S-adenosyl-L-methionine = precorrin-3A + S-adenosyl-L-homocysteine + H(+)
- CobJ, Precorrin-3B methylase (COG1010; EC 2.1.1.131): NMY3_RS15635 (WP_196816734.1, 257 aa)
  precorrin-3B + S-adenosyl-L-methionine = precorrin-4 + S-adenosyl-L-homocysteine + 3 H(+)
- CobM, Precorrin-4 methylase (COG2875; EC 2.1.1.133;EC 2.1.1.271): NMY3_RS01830 (WP_196817259.1, 263 aa)
  precorrin-4 + S-adenosyl-L-methionine = precorrin-5 + S-adenosyl-L-homocysteine; Co-precorrin-4 + S-adenosyl-L-methionine = Co-precorrin-5A + S-adenosyl-L-homocysteine + H(+)
- CobL, Precorrin-6B methylase 1 (COG2241; EC 2.1.1.132): NMY3_RS02775 (WP_196817425.1, 240 aa)
  precorrin-6B + 2 S-adenosyl-L-methionine = precorrin-8X + 2 S-adenosyl-L-homocysteine + CO2 + 3 H(+)
- CobL, Precorrin-6B methylase 2 (COG2242; EC 2.1.1.132): NMY3_RS01820 (WP_196817257.1, 195 aa), NMY3_RS06575 (WP_196818115.1, 293 aa)
  precorrin-6B + 2 S-adenosyl-L-methionine = precorrin-8X + 2 S-adenosyl-L-homocysteine + CO2 + 3 H(+)
- CobH, Precorrin-8X methylmutase CbiC/CobH (COG2082; EC 5.4.99.61): NMY3_RS08280 (WP_231100403.1, 236 aa)
  precorrin-8X + 3 H(+) = hydrogenobyrinate
- CobB, Cobyrinic acid a,c-diamide synthase (COG1797; EC 6.3.5.9;EC6.3.5.11): NMY3_RS08285 (WP_196818431.1, 474 aa)
  hydrogenobyrinate + 2 L-glutamine + 2 ATP + 2 H2O = hydrogenobyrinate a,c-diamide + 2 L-glutamate + 2 ADP + 2 phosphate + 2 H(+); cob(II)yrinate + 2 L-glutamine + 2 ATP + 2 H2O = cob(II)yrinate a,c diamide + 2 L-glutamate + 2 ADP + 2 phosphate + 2 H(+)
- BtuR, ATP:corrinoid adenosyltransferase (COG2109; EC 2.5.1.17): NMY3_RS08230 (WP_231100400.1, 176 aa)
  (1) 2 cob(II)alamin + reduced [electron-transfer flavoprotein] + 2 ATP = 2 adenosylcob(III)alamin + 2 triphosphate + oxidized [electron-transfer flavoprotein] + 3 H(+). (2) 2 cob(II)yrinate a,c diamide + reduced [electron-transfer flavoprotein] + 2 ATP = 2 adenosylcob(III)yrinate a,c-diamide + 2 triphosphate + oxidized [electron-transfer flavoprotein] + 3 H(+)
- PduO, Cob(II)alamin adenosyltransferase (COG2096; EC 2.5.1.17): NMY3_RS11715 (WP_196816030.1, 183 aa)
  (1) 2 cob(II)alamin + reduced [electron-transfer flavoprotein] + 2 ATP = 2 adenosylcob(III)alamin + 2 triphosphate + oxidized [electron-transfer flavoprotein] + 3 H(+). (2) 2 cob(II)yrinate a,c diamide + reduced [electron-transfer flavoprotein] + 2 ATP = 2 adenosylcob(III)yrinate a,c-diamide + 2 triphosphate + oxidized [electron-transfer flavoprotein] + 3 H(+)
- CobQ, Cobyric acid synthase (COG1492; EC 6.3.5.10): NMY3_RS16445 (WP_196816881.1, 319 aa)
  adenosylcob(III)yrinate a,c-diamide + 4 L-glutamine + 4 ATP + 4 H2O = adenosylcob(III)yrate + 4 L-glutamate + 4 ADP + 4 phosphate + 4 H(+)
- CbiB, Cobalamin biosynthesis protein CobD/CbiB (COG1270; EC 6.3.1.10): NMY3_RS16450 (WP_196816882.1, 332 aa)
  (1) (R)-1-aminopropan-2-yl phosphate + adenosylcob(III)yrate + ATP = adenosylcob(III)inamide phosphate + ADP + phosphate + H(+). (2) (R)-1-aminopropan-2-ol + adenosylcob(III)yrate + ATP = adenosylcob(III)inamide + ADP + phosphate + H(+)
- CobY, GTP:adenosylcobinamide-phosphate guanylyltransferase (COG2266; EC 2.7.7.62): NMY3_RS16460 (WP_196816884.1, 237 aa)
  adenosylcob(III)inamide phosphate + GTP + H(+) = adenosylcob(III)inamide-GDP + diphosphate
- CobS, Cobalamin synthase CobS (adenosylcobinamide-GDP ribazoletransferase) (COG0368; EC 2.7.8.26): NMY3_RS16455 (WP_196816883.1, 250 aa)
  (1) alpha-ribazole + adenosylcob(III)inamide-GDP = adenosylcob(III)alamin + GMP + H(+). (2) alpha-ribazole 5'-phosphate + adenosylcob(III)inamide-GDP = adenosylcob(III)alamin 5'-phosphate + GMP + H(+)
- SirB, Sirohydrochlorin ferrochelatase (COG2138; EC 4.99.1.3): NMY3_RS08275 (WP_196818430.1, 240 aa)
  (1) Co-sirohydrochlorin + 2 H(+) = sirohydrochlorin + Co(2+). (2) Co-precorrin-2 + 3 H(+) = precorrin-2 + Co(2+)
- CbiG, Cobalt-precorrin 5A hydrolase (COG2073; EC 3.7.1.12): NMY3_RS08270 (WP_231100402.1, 360 aa)
  Co-precorrin-5A + H2O = Co-precorrin-5B + acetaldehyde + H(+)
- CbiD, Cobalt-precorrin-5B methyltransferase (COG1903; EC 2.1.1.195): NMY3_RS08265 (WP_231100401.1, 393 aa)
  Co-precorrin-5B + S-adenosyl-L-methionine = Co-precorrin-6A + S-adenosyl-L-homocysteine
- CobT, NaMN:DMB phosphoribosyltransferase (COG2038; EC 2.4.2.21): NMY3_RS08650 (WP_196815492.1, 356 aa)
  5,6-dimethylbenzimidazole + nicotinate beta-D-ribonucleotide = alpha-ribazole 5'-phosphate + nicotinate + H(+)
Not found in this genome: CobK (COG2099), CobN (COG1429), CobT2 (COG4547), CobU (COG2087), CbiK (COG4822), CbiZ (COG1865)
